Pathway: RNA degradation - Marivivens sp. JLT3646
KEGG pathway don03018
Organism: Marivivens sp. JLT3646 (Prokaryotes > Bacteria > Alphaproteobacteria > Marivivens)
Projected from a reference pathway through KEGG orthologs, so not all of it need apply to this organism.
Class: Genetic Information Processing > Folding, sorting and degradation

## Genes
* BSK21_13070: RNA pyrophosphohydrolase [K08311; EC 3.6.1.-]
* BSK21_07210: ribonuclease E/G [K08300; EC 3.1.26.12]
* BSK21_06160: phosphopyruvate hydratase [K01689; EC 4.2.1.11]
* BSK21_00065: polyribonucleotide nucleotidyltransferase [K00962; EC 2.7.7.8]
* BSK21_02500: DEAD/DEAH box helicase [K11927; EC 5.6.2.7]
* BSK21_13080: ribonuclease R [K12573; EC 3.1.13.1]
* BSK21_00785: ATP-dependent RNA helicase [K05592; EC 5.6.2.7]
* BSK21_13170: ATP-dependent DNA helicase RecQ [K03654; EC 5.6.2.4]
* BSK21_14180: transcription termination factor Rho [K03628]
* BSK21_04770: MBL fold hydrolase [K12574; EC 3.1.-.-]
* BSK21_13935: molecular chaperone DnaK [K04043]
* BSK21_10550: chaperonin GroL [K04077; EC 5.6.1.7]
* BSK21_06560: RNA chaperone Hfq [K03666]
* BSK21_08335: RNA degradosome polyphosphate kinase [K00937; EC 2.7.4.1]
* BSK21_06695: polyphosphate kinase 2 [K22468; EC 2.7.4.34]
* BSK21_12045: polyphosphate kinase 2 [K22468; EC 2.7.4.34]
* BSK21_14070: CCA tRNA nucleotidyltransferase [K00970; EC 2.7.7.19]
